Histidine metabolism in Thermaerobacter marianensis DSM 12885
Subsystem of EMBL GEMs Thermaerobacter marianensis DSM 12885, a genome-scale metabolic model of Thermaerobacter marianensis DSM 12885. It holds 11 reactions and 11 genes.
The model file names no subsystems; reactions are grouped by the subsystem or pathway that their identifiers have in BiGG, VMH, KEGG or MetaCyc, so a group may be only a fragment of its pathway.

reaction | equation | compartment | EC | gene rule | PMID
Allantoate amidinohydrolase  reversible | Allantoate + H2O <=> (-)-Ureidoglycolate + Urea | cytosol | 3.5.3.4 | - | -
Histidinol-phosphatase | H2O + L-Histidinol phosphate => L-Histidinol + Phosphate | cytosol | 3.1.3.15 | WP_013494993.1 or WP_013495199.1 | -
Histidinol dehydrogenase | H2O + L-Histidinol + 2 NAD+ => 3 H+ + L-Histidine + 2 NADH | cytosol | 1.1.1.23 | WP_013495021.1 | -
Histidase r | L-Histidine => Ammonium + Urocanate | cytosol | 4.3.1.3 | WP_013494567.1 | -
Urocanase | H2O + Urocanate => 4-Imidazolone-5-propanoate | cytosol | 4.2.1.49 | - | -
1-(5-phosphoribosyl)-5-[(5-phosphoribosylamino)methylideneamino)imidazole-4-carboxamide isomerase | 1-(5-Phosphoribosyl)-5-[(5-phosphoribosylamino)methylideneamino]imidazole-4-carboxamide <=> 5-[(5-phospho-1-deoxyribulos-1-ylamino)methylideneamino]-1-(5-phosphoribosyl)imidazole-4-carboxamide | cytosol | 5.3.1.16 | WP_013495018.1 | -
Imidazole-glycerol-3-phosphate synthase | L-Glutamine + 5-[(5-phospho-1-deoxyribulos-1-ylamino)methylideneamino]-1-(5-phosphoribosyl)imidazole-4-carboxamide => 5-Amino-1-(5-Phospho-D-ribosyl)imidazole-4-carboxamide + D-erythro-1-(Imidazol-4-yl)glycerol 3-phosphate + L-Glutamate + H+ | cytosol | 4.1.3.- | WP_013495017.1 or WP_013495019.1 | -
Imidazoleglycerol-phosphate dehydratase | D-erythro-1-(Imidazol-4-yl)glycerol 3-phosphate => H2O + 3-(Imidazol-4-yl)-2-oxopropyl phosphate | cytosol | 4.2.1.19 | WP_013495020.1 | -
Phosphoribosylpyrophosphate synthetase | ATP + Alpha-D-Ribose 5-phosphate <=> AMP + H+ + 5-Phospho-alpha-D-ribose 1-diphosphate | cytosol | 2.7.6.1 | WP_013494527.1 | -
ATP phosphoribosyltransferase | ATP + 5-Phospho-alpha-D-ribose 1-diphosphate => Diphosphate + 1-(5-Phosphoribosyl)-ATP | cytosol | 2.4.2.17 | WP_013495022.1 | -
Phosphoribosyl-ATP pyrophosphatase | H2O + 1-(5-Phosphoribosyl)-ATP => H+ + Diphosphate + 1-(5-Phosphoribosyl)-AMP | cytosol | 3.6.1.31 | WP_013495016.1 | -

Genes: WP_013495022.1, WP_013494567.1, WP_013495021.1, WP_013494993.1, WP_013495199.1, WP_013495017.1, WP_013495019.1, WP_013495020.1, WP_013495016.1, WP_013495018.1, WP_013494527.1